Nucleotide excision repair - Methanohalophilus halophilus
KEGG pathway mhaz03420
Organism: Methanohalophilus halophilus (Prokaryotes > Archaea > Methanobacteriota > Methanohalophilus)
Genes are placed on KEGG's reference pathway by orthology. The organism may not use every step.
Class: Genetic Information Processing > Replication and repair

Nucleotide excision repair (NER) is a mechanism to recognize and repair bulky DNA damage caused by compounds, environmental carcinogens, and exposure to UV-light. In humans hereditary defects in the NER pathway are linked to at least three diseases: xeroderma pigmentosum (XP), Cockayne syndrome (CS), and trichothiodystrophy (TTD). The repair of damaged DNA involves at least 30 polypeptides within two different sub-pathways of NER known as transcription-coupled repair (TCR-NER) and global genome repair (GGR-NER). TCR refers to the expedited repair of lesions located in the actively transcribed strand of genes by RNA polymerase II (RNAP II). In GGR-NER the first step of damage recognition involves XPC-hHR23B complex together with XPE complex (in prokaryotes, uvrAB complex). The following steps of GGR-NER and TCR-NER are similar.

Genes
- BHR79_00470: excinuclease ABC subunit A [K03701]
- BHR79_01235: excinuclease ABC subunit B [K03702]
- BHR79_04850: excinuclease ABC subunit C [K03703]
- BHR79_05170: hypothetical protein [K03657; EC 5.6.2.4]
- BHR79_01105: hypothetical protein [K03657; EC 5.6.2.4]
- BHR79_02755: damage-inducible protein [K10844; EC 5.6.2.3]
- BHR79_03355: replication factor A [K07466]
- BHR79_01565: DNA polymerase sliding clamp [K04802]
- BHR79_00570: DNA ligase [K10747; EC 6.5.1.1, 6.5.1.6, 6.5.1.7]
